ecModel_batch_improved (Yeast-Species-GEMs, ec_Lachancea_fermentati_GEM): Phenylalanine metabolism
Organism: Lachancea fermentati
30 reactions and 16 genes.

1. aldehyde dehydrogenase (3-aminopropanal, NAD), EC 1.2.1.3
   3-aminopropanal + H2O + NAD -> beta-alanine + 2 H+ + NADH  (cytoplasm)
   Genes: A0A1G4MDK2_LACFM or A0A1G4M9Y4_LACFM or A0A1G4MDP3_LACFM

2. acetaldehyde dehydrogenase, EC 1.2.1.3
   acetaldehyde + H2O + NAD -> acetate + H+ + NADH  (cytoplasm)
   Genes: A0A1G4MIB6_LACFM or A0A1G4MDK2_LACFM or A0A1G4MIB6_LACFM or A0A1G4M7Q9_LACFM or A0A1G4M9Y4_LACFM or A0A1G4MDP3_LACFM or A0A1G4MC91_LACFM

3. 2-aminoadipate transaminase, EC 2.6.1.39, 2.6.1.57, 2.6.1.7
   2-oxoadipic acid + L-glutamate -> 2-oxoglutarate + L-2-aminoadipate  (cytoplasm)
   Genes: A0A1G4MKC8_LACFM or A0A1G4MG74_LACFM or A0A1G4MF37_LACFM

4. phenylalanine transaminase, EC 2.6.1.39, 2.6.1.57
   2-oxoglutarate + L-phenylalanine -> keto-phenylpyruvate + L-glutamate  (cytoplasm)
   Genes: A0A1G4MG74_LACFM

5. phenylpyruvate decarboxylase, EC 4.1.1.43
   H+ + keto-phenylpyruvate -> CO2 + phenylacetaldehyde  (cytoplasm)
   Genes: A0A1G4M8V1_LACFM or A0A1G4MEG7_LACFM

6. aldehyde dehydrogenase (phenylacetaldehyde, NAD), EC 1.2.1.3
   H2O + NAD + phenylacetaldehyde -> 2 H+ + NADH + phenylacetic acid  (cytoplasm)
   Genes: A0A1G4MDK2_LACFM or A0A1G4MDP3_LACFM

7. tryptophan transaminase, EC 2.6.1.57, 2.6.1.7
   keto-phenylpyruvate + L-tryptophan -> indole-3-pyruvate + L-phenylalanine  (cytoplasm)
   Genes: A0A1G4MJI1_LACFM or A0A1G4MI54_LACFM

8. phenylalanine transaminase, EC 2.6.1.57, 2.6.1.7
   L-phenylalanine + pyruvate -> keto-phenylpyruvate + L-alanine  (cytoplasm)
   Genes: A0A1G4MJI1_LACFM or A0A1G4MI54_LACFM

9. phenylalanine transaminase (reversible), EC 2.6.1.39, 2.6.1.57
   keto-phenylpyruvate + L-glutamate -> 2-oxoglutarate + L-phenylalanine  (cytoplasm)
   Genes: A0A1G4MG74_LACFM

10. tryptophan transaminase, EC 2.6.1.39, 2.6.1.57
   2-oxoglutarate + L-tryptophan -> indole-3-pyruvate + L-glutamate  (cytoplasm)
   Genes: A0A1G4MG74_LACFM

11. histidinol-phosphate transaminase, EC 2.6.1.9
   3-(imidazol-4-yl)-2-oxopropyl dihydrogen phosphate + L-glutamate -> 2-oxoglutarate + L-histidinol phosphate  (cytoplasm)
   Genes: A0A1G4MDS7_LACFM

12. 2-aminoadipate transaminase (reversible), EC 2.6.1.39, 2.6.1.57, 2.6.1.7
   2-oxoglutarate + L-2-aminoadipate -> 2-oxoadipic acid + L-glutamate  (cytoplasm)
   Genes: A0A1G4MKC8_LACFM or A0A1G4MG74_LACFM or A0A1G4MF37_LACFM

13. tyrosine transaminase, EC 2.6.1.39, 2.6.1.57
   3-(4-hydroxyphenyl)pyruvate + L-glutamate -> 2-oxoglutarate + L-tyrosine  (cytoplasm)
   Genes: A0A1G4MG74_LACFM

14. tyrosine transaminase (reversible), EC 2.6.1.39, 2.6.1.57
   2-oxoglutarate + L-tyrosine -> 3-(4-hydroxyphenyl)pyruvate + L-glutamate  (cytoplasm)
   Genes: A0A1G4MG74_LACFM

15. tyrosine transaminase, EC 2.6.1.57, 2.6.1.7
   3-(4-hydroxyphenyl)pyruvate + L-alanine -> L-tyrosine + pyruvate  (cytoplasm)
   Genes: A0A1G4MJI1_LACFM or A0A1G4MI54_LACFM

16. tyrosine transaminase (reversible), EC 2.6.1.57, 2.6.1.7
   L-tyrosine + pyruvate -> 3-(4-hydroxyphenyl)pyruvate + L-alanine  (cytoplasm)
   Genes: A0A1G4MJI1_LACFM or A0A1G4MI54_LACFM

17. phenylalanine transaminase (reversible), EC 2.6.1.57, 2.6.1.7
   keto-phenylpyruvate + L-alanine -> L-phenylalanine + pyruvate  (cytoplasm)
   Genes: A0A1G4MJI1_LACFM or A0A1G4MI54_LACFM

18. aspartate transaminase (reversible) (arm)
   L-glutamate + oxaloacetate -> pmet_r_0216_REV  (cytoplasm)
   Genes: A0A1G4MA93_LACFM or A0A1G4MEY4_LACFM

19. aspartate transaminase (reversible) (No1)
   4.8393e-07 prot_A0A1G4MA93 + pmet_r_0216_REV -> 2-oxoglutarate + L-aspartate  (cytoplasm)
   Genes: A0A1G4MA93_LACFM

20. aspartate transaminase (arm)
   2-oxoglutarate + L-aspartate -> pmet_r_0216  (cytoplasm)
   Genes: A0A1G4MA93_LACFM or A0A1G4MEY4_LACFM

21. aspartate transaminase (No1)
   pmet_r_0216 + 8.6266e-07 prot_A0A1G4MA93 -> L-glutamate + oxaloacetate  (cytoplasm)
   Genes: A0A1G4MA93_LACFM

22. aspartate transaminase (No2)
   pmet_r_0216 + 8.6266e-07 prot_A0A1G4MEY4 -> L-glutamate + oxaloacetate  (cytoplasm)
   Genes: A0A1G4MEY4_LACFM

23. L-erythro-4-hydroxyglutamate:2-oxoglutarate aminotransferase (No1)
   2-oxoglutarate + erythro-4-hydroxy-L-glutamic acid + 8.6266e-07 prot_A0A1G4MA93 -> 4-hydroxy-2-oxoglutarate + L-glutamate  (cytoplasm)
   Genes: A0A1G4MA93_LACFM

24. aspartate transaminase (reversible) (No2)
   4.8393e-07 prot_A0A1G4MEY4 + pmet_r_0216_REV -> 2-oxoglutarate + L-aspartate  (cytoplasm)
   Genes: A0A1G4MEY4_LACFM

25. aspartate transaminase (No1)
   L-glutamate [mitochondrion] + oxaloacetate [mitochondrion] + 4.8393e-07 prot_A0A1G4MEY4 [cytoplasm] -> 2-oxoglutarate [mitochondrion] + L-aspartate [mitochondrion]
   Genes: A0A1G4MEY4_LACFM

26. L-erythro-4-hydroxyglutamate:2-oxoglutarate aminotransferase (No1)
   2-oxoglutarate [mitochondrion] + erythro-4-hydroxy-L-glutamic acid [mitochondrion] + 8.6266e-07 prot_A0A1G4MEY4 [cytoplasm] -> 4-hydroxy-2-oxoglutarate [mitochondrion] + L-glutamate [mitochondrion]
   Genes: A0A1G4MEY4_LACFM

27. aspartate transaminase (No1)
   2-oxoglutarate [peroxisome] + L-aspartate [peroxisome] + 8.6266e-07 prot_A0A1G4MA93 [cytoplasm] -> L-glutamate [peroxisome] + oxaloacetate [peroxisome]
   Genes: A0A1G4MA93_LACFM

28. tyrosine transaminase (No1)
   3-(4-hydroxyphenyl)pyruvate [peroxisome] + L-glutamate [peroxisome] + 1.9841e-05 prot_A0A1G4MA93 [cytoplasm] -> 2-oxoglutarate [peroxisome] + L-tyrosine [peroxisome]
   Genes: A0A1G4MA93_LACFM

29. L-erythro-4-hydroxyglutamate:2-oxoglutarate aminotransferase (No1)
   2-oxoglutarate [peroxisome] + erythro-4-hydroxy-L-glutamic acid [peroxisome] + 8.6266e-07 prot_A0A1G4MA93 [cytoplasm] -> 4-hydroxy-2-oxoglutarate [peroxisome] + L-glutamate [peroxisome]
   Genes: A0A1G4MA93_LACFM

30. aspartate transaminase (reversible) (No1)
   L-glutamate [peroxisome] + oxaloacetate [peroxisome] + 4.8393e-07 prot_A0A1G4MA93 [cytoplasm] -> 2-oxoglutarate [peroxisome] + L-aspartate [peroxisome]
   Genes: A0A1G4MA93_LACFM

Genes: A0A1G4MKC8_LACFM, A0A1G4MG74_LACFM, A0A1G4MF37_LACFM, A0A1G4MDK2_LACFM, A0A1G4M9Y4_LACFM, A0A1G4MDP3_LACFM, A0A1G4MDS7_LACFM, A0A1G4M8V1_LACFM, A0A1G4MEG7_LACFM, A0A1G4MIB6_LACFM, A0A1G4M7Q9_LACFM, A0A1G4MC91_LACFM, A0A1G4MJI1_LACFM, A0A1G4MI54_LACFM, A0A1G4MA93_LACFM, A0A1G4MEY4_LACFM